Organism: Catharanthus roseus
Source: CroseusCyc enzyme list, placed on PMN pathways by enzyme name (computationally predicted pathway/genome database)

Reactions in order:
1. ATP + L-methionine + H2O => S-adenosyl-L-methionine + phosphate + diphosphate (EC 2.5.1.6)
   enzyme: methionine adenosyltransferase, encoded by CRO_134239, CRO_102842, CRO_137587, CRO_124723, CRO_106244
2. S-adenosyl-L-methionine => H+ + S-methyl-5'-thioadenosine + 1-aminocyclopropane-1-carboxylate (EC 4.4.1.14)
   enzyme: 1-aminocyclopropane-1-carboxylate synthase, encoded by CRO_112766, CRO_112767, CRO_132014, CRO_118251, CRO_119496, CRO_119629, CRO_134482, CRO_129944, CRO_130244
3. H+ + L-ascorbate + 1-aminocyclopropane-1-carboxylate + dioxygen => 2 H2O + ethene + dehydroascorbate + hydrogen cyanide + CO2 (EC 1.14.17.4)
   enzyme: 1-aminocyclopropane-1-carboxylate oxidase, encoded by CRO_120976, CRO_124385, CRO_129053, CRO_123500, CRO_101984, CRO_134506, CRO_117704

Genes (21): CRO_134239, CRO_102842, CRO_137587, CRO_124723, CRO_106244, CRO_112766, CRO_112767, CRO_132014, CRO_118251, CRO_119496, CRO_119629, CRO_134482, CRO_129944, CRO_130244, CRO_120976, CRO_124385, CRO_129053, CRO_123500, CRO_101984, CRO_134506, CRO_117704

The pathway described above is: ethylene biosynthesis I (plants)

Identifier: ETHYL-PWY
Synonyms: ethene biosynthesis from methionine
Pathway class: Ethene Biosynthesis
Evidence in the reference record: experimental
References: PMID 19947911

Summary (from the reference record of this pathway):
General Information: Bacteria, fungi, and plants produce ethylene. In plants, ethylene is an important hormone that regulates plant growth and development. It is well-known as a fruit-ripening hormone and is biologically active in trace amounts. Ethylene also plays a general role as a growth inhibitor in promoting leaf and flower senescence and abscission. In plants, methionine is the only known precursor of ethylene biosynthesis. Ethylene is synthesized from methionine through intermediates S-adenosyl-methionine (SAM) and aminocyclopropane-carboxylate (ACC). Ethylene synthesis can be induced by environmental stress and other plant growth hormones such as auxin. Its production and action can be inhibited by specific ethylene inhibitors such as silver and high concentration of CO2.
